Glycosphingolipid biosynthesis - ganglio series - Lactuca sativa (garden lettuce)
KEGG pathway lsv00604
Organism: Lactuca sativa (garden lettuce) (Eukaryotes > Plants > Eudicots > Daisy family)
The steps and any description are KEGG's general ones. This genome's genes are matched to them by orthology.
Class: Metabolism > Glycan biosynthesis and metabolism

## Reactions
- GM1 => GM2. GM1 + H2O <=> GM2 + D-Galactose (R06010, EC 3.2.1.23). Catalysed by beta-galactosidase: BGAL17 (111889048).
- GM2 => GM3. GM2 + H2O <=> GM3 + N-Acetyl-D-galactosamine (R06004, EC 3.2.1.52). Catalysed by hexosaminidase: HEXO1 (111895244), HEXO3 (111916354), 111883636, 111883637.
